Transport, Inner Membrane in Sulfitobacter noctilucae NB 68
Subsystem of EMBL GEMs Sulfitobacter noctilucae NB 68, a genome-scale metabolic model of Sulfitobacter noctilucae NB 68. It holds 108 reactions and 71 genes.
The model file names no subsystems; reactions are grouped by the subsystem or pathway that their identifiers have in BiGG, VMH, KEGG or MetaCyc, so a group may be only a fragment of its pathway.

1. 2-Acyl-sn-glycero-3-phosphoethanolamine (n-C12:0) transporter via facilitated diffusion (periplasm)
   2-Acyl-sn-glycero-3-phosphoethanolamine (n-C12:0) [periplasm] -> 2-Acyl-sn-glycero-3-phosphoethanolamine (n-C12:0) [cytosol]

2. 2-Acyl-sn-glycero-3-phosphoethanolamine (n-C14:0) transporter via facilitated diffusion (periplasm)
   2-Acyl-sn-glycero-3-phosphoethanolamine (n-C14:0) [periplasm] -> 2-Acyl-sn-glycero-3-phosphoethanolamine (n-C14:0) [cytosol]

3. 2-Acyl-sn-glycero-3-phosphoethanolamine (n-C14:1) transporter via facilitated diffusion (periplasm)
   2-Acyl-sn-glycero-3-phosphoethanolamine (n-C14:1) [periplasm] -> 2-Acyl-sn-glycero-3-phosphoethanolamine (n-C14:1) [cytosol]

4. 2-Acyl-sn-glycero-3-phosphoethanolamine (n-C16:0) transporter via facilitated diffusion (periplasm)
   2-Acyl-sn-glycero-3-phosphoethanolamine (n-C16:0) [periplasm] -> 2-Acyl-sn-glycero-3-phosphoethanolamine (n-C16:0) [cytosol]

5. 2-Acyl-sn-glycero-3-phosphoethanolamine (n-C16:1) transporter via facilitated diffusion (periplasm)
   2-Acyl-sn-glycero-3-phosphoethanolamine (n-C16:1) [periplasm] -> 2-Acyl-sn-glycero-3-phosphoethanolamine (n-C16:1) [cytosol]

6. 2-Acyl-sn-glycero-3-phosphoethanolamine (n-C18:0) transporter via facilitated diffusion (periplasm)
   2-Acyl-sn-glycero-3-phosphoethanolamine (n-C18:0) [periplasm] -> 2-Acyl-sn-glycero-3-phosphoethanolamine (n-C18:0) [cytosol]

7. 2-Acyl-sn-glycero-3-phosphoethanolamine (n-C18:1) transporter via facilitated diffusion (periplasm)
   2-Acyl-sn-glycero-3-phosphoethanolamine (n-C18:1) [periplasm] -> 2-Acyl-sn-glycero-3-phosphoethanolamine (n-C18:1) [cytosol]

8. 2-oxobutanoate transport out via proton symport (periplasm)
   2-Oxobutanoate [cytosol] + H+ [cytosol] -> H+ [periplasm] + 2-Oxobutanoate [periplasm]

9. 4-hydroxybenzoaldehyde transport in via proton symport  (periplasm)
   H+ [periplasm] + 4-Hydroxybenzaldehyde [periplasm] -> H+ [cytosol] + 4-Hydroxybenzaldehyde [cytosol]

10. 4 hydroxyphenylacetate transport in via proton symport periplasm
   H+ [periplasm] + 4-Hydroxyphenylacetate [periplasm] -> H+ [cytosol] + 4-Hydroxyphenylacetate [cytosol]
   Genes: WP_025050941.1

11. Adenosine transport in via proton symport (periplasm)
   Adenosine [periplasm] + H+ [periplasm] <-> Adenosine [cytosol] + H+ [cytosol]

12. D-alanyl-D-alanine (DalaDala) transport via ABC system (periplasm)
   ATP [cytosol] + H2O [cytosol] + D-Alanyl-D-alanine [periplasm] -> ADP [cytosol] + D-Alanyl-D-alanine [cytosol] + H+ [cytosol] + Phosphate [cytosol]
   Genes: (WP_025051873.1 and WP_025051877.1 and WP_025052041.1 and WP_025052085.1 and WP_037971052.1) or (WP_025051873.1 and WP_025051877.1 and WP_025052041.1 and WP_025052524.1 and WP_037971052.1) or (WP_025051877.1 and WP_025052041.1 and WP_025052524.1 and WP_025053076.1 and WP_037971052.1) or (WP_025052041.1 and WP_025052085.1 and WP_025052526.1 and WP_025052836.1 and WP_037971052.1)

13. Arsenite transporter via sodium antiport (periplasm)
   Arsenite [cytosol] + Sodium [periplasm] -> Sodium [cytosol] + Arsenite [periplasm]
   Genes: WP_025052026.1

14. L-aspartate transport via ABC system (periplasm), EC 3.6.3.21
   ATP [cytosol] + H2O [cytosol] + L-Aspartate [periplasm] -> ADP [cytosol] + L-Aspartate [cytosol] + H+ [cytosol] + Phosphate [cytosol]
   Genes: WP_025050536.1 and WP_025050537.1 and WP_025050538.1 and WP_025050539.1

15. Bicarbonate transport via ABC system (periplasm)
   ATP [cytosol] + H2O [cytosol] + Bicarbonate [periplasm] -> ADP [cytosol] + H+ [cytosol] + Bicarbonate [cytosol] + Phosphate [cytosol]
   Genes: WP_025053649.1 and WP_025053650.1 and WP_025053651.1

16. Catechol transport via diffusion   periplasm
   Catechol [periplasm] <-> Catechol [cytosol]

17. L-Cysteinylglycine (Cys-Gly) transport via ABC system (periplasm)
   ATP [cytosol] + H2O [cytosol] + Cys-Gly [periplasm] -> ADP [cytosol] + Cys-Gly [cytosol] + H+ [cytosol] + Phosphate [cytosol]
   Genes: (WP_025051873.1 and WP_025051877.1 and WP_025052041.1 and WP_025052085.1 and WP_037971052.1) or (WP_025051873.1 and WP_025051877.1 and WP_025052041.1 and WP_025052524.1 and WP_037971052.1) or (WP_025051877.1 and WP_025052041.1 and WP_025052524.1 and WP_025053076.1 and WP_037971052.1) or (WP_025052041.1 and WP_025052085.1 and WP_025052526.1 and WP_025052836.1 and WP_037971052.1)

18. CO2 transporter via diffusion (periplasm)
   CO2 [periplasm] <-> CO2 [cytosol]
   Genes: none (spontaneous)

19. Cytidine transport in via proton symport (periplasm)
   Cytidine [periplasm] + H+ [periplasm] <-> Cytidine [cytosol] + H+ [cytosol]

20. 1-deoxy-d-xyluose transport
   H+ [periplasm] + 1-deoxy-D-xylulose [periplasm] -> 1-deoxy-D-xylulose [cytosol] + H+ [cytosol]

21. Ethanol reversible transport via diffusion (periplasm)
   Ethanol [periplasm] <-> Ethanol [cytosol]
   Genes: none (spontaneous)

22. Fatty-acid--CoA ligase (isobutanoate transport via vectoral Co-A coupling)
   ATP [cytosol] + CoA [cytosol] + H+ [periplasm] + Isobutyrate [periplasm] -> AMP [cytosol] + H+ [cytosol] + Diphosphate [cytosol] + Isobutyryl-CoA [cytosol]

23. Iron (II) transport via ABC system (GTP) (periplasm)
   GTP [cytosol] + H2O [cytosol] + Fe2+ [periplasm] -> Fe2+ [cytosol] + GDP [cytosol] + H+ [cytosol] + Phosphate [cytosol]
   Genes: WP_025052901.1

24. Iron (III) transport via ABC system (GTP) (periplasm)
   GTP [cytosol] + H2O [cytosol] + Fe3+ [periplasm] -> Fe3+ [cytosol] + GDP [cytosol] + H+ [cytosol] + Phosphate [cytosol]
   Genes: WP_025052901.1

25. Enterochelin transport2 via ABC system periplasm
   ATP [cytosol] + Enterochelin [cytosol] + H2O [cytosol] -> ADP [cytosol] + H+ [cytosol] + Phosphate [cytosol] + Enterochelin [periplasm]
   Genes: WP_025051542.1

26. Ferulate transport via diffusion   periplasm
   Ferulate [periplasm] <-> Ferulate [cytosol]

27. Formamide transport
   Formamide [cytosol] <-> Formamide [periplasm]

28. D-fructuronate transport via proton symport, reversible (periplasm)
   D-Fructuronate [periplasm] + H+ [periplasm] <-> D-Fructuronate [cytosol] + H+ [cytosol]

29. Sn-glycerol-3-phosphoglycerol transport via ABC system (periplasm)
   ATP [cytosol] + H2O [cytosol] + Glycerophosphoglycerol [periplasm] -> ADP [cytosol] + Glycerophosphoglycerol [cytosol] + H+ [cytosol] + Phosphate [cytosol]

30. L-glutamate transport via ABC system (periplasm), EC 3.6.3.21
   ATP [cytosol] + H2O [cytosol] + L-Glutamate [periplasm] -> ADP [cytosol] + L-Glutamate [cytosol] + H+ [cytosol] + Phosphate [cytosol]
   Genes: WP_025050536.1 and WP_025050537.1 and WP_025050538.1 and WP_025050539.1

31. Glycine betaine transport via ABC system (periplasm)
   ATP [cytosol] + H2O [cytosol] + Glycine betaine [periplasm] -> ADP [cytosol] + Glycine betaine [cytosol] + H+ [cytosol] + Phosphate [cytosol]
   Genes: WP_025052622.1 and WP_025052623.1 and WP_025052624.1

32. Glycerol-3-phosphate : phosphate antiporter (periplasm)
   Phosphate [cytosol] + Glycerol 3-phosphate [periplasm] -> Glycerol 3-phosphate [cytosol] + Phosphate [periplasm]

33. Glycerol transport via channel (periplasm)
   Glycerol [cytosol] <-> Glycerol [periplasm]
   Genes: none (spontaneous)

34. Guanosine transport in via proton symport (periplasm)
   Guanosine [periplasm] + H+ [periplasm] -> Guanosine [cytosol] + H+ [cytosol]

35. Reduced glutathione via ABC system (periplasm)
   ATP [cytosol] + H2O [cytosol] + Reduced glutathione [periplasm] -> ADP [cytosol] + Reduced glutathione [cytosol] + H+ [cytosol] + Phosphate [cytosol]
   Genes: WP_025050332.1 and WP_025052471.1 and WP_025052524.1 and WP_025053340.1

36. Bicarbonate transport (Na/HCO3 cotransport periplasme)
   Sodium [periplasm] + Bicarbonate [periplasm] -> Bicarbonate [cytosol] + Sodium [cytosol]
   Genes: WP_025050446.1

37. H2O transport via diffusion (periplasm)
   H2O [periplasm] <-> H2O [cytosol]
   Genes: none (spontaneous)

38. H2s transport (periplasm)
   Hydrogen sulfide [cytosol] -> Hydrogen sulfide [periplasm]
   Genes: none (spontaneous)

39. Hexanoate transport via proton symport, reversible (periplasm)
   H+ [periplasm] + Hexanoate (n-C6:0) [periplasm] <-> H+ [cytosol] + Hexanoate (n-C6:0) [cytosol]

40. L-histidine transport via ABC system (periplasm), EC 3.6.3.21
   ATP [cytosol] + H2O [cytosol] + L-Histidine [periplasm] -> ADP [cytosol] + H+ [cytosol] + L-Histidine [cytosol] + Phosphate [cytosol]
   Genes: WP_025050536.1 and WP_025050537.1 and WP_025050538.1 and WP_025050539.1

41. L-isoleucine transport via ABC system (periplasm)
   ATP [cytosol] + H2O [cytosol] + L-Isoleucine [periplasm] -> ADP [cytosol] + H+ [cytosol] + L-Isoleucine [cytosol] + Phosphate [cytosol]
   Genes: (WP_025050536.1 and WP_025050537.1 and WP_025050538.1 and WP_025050539.1) or (WP_025050092.1 and WP_025050095.1 and WP_025050851.1 and WP_025051276.1 and WP_025052996.1)

42. KDO(2)-lipid IV A transport via ABC system (periplasm)
   ATP [cytosol] + H2O [cytosol] + KDO(2)-lipid IV(A) [cytosol] -> ADP [cytosol] + H+ [cytosol] + Phosphate [cytosol] + KDO(2)-lipid IV(A) [periplasm]
   Genes: WP_025052288.1 or WP_025053645.1

43. L-leucine transport via ABC system (periplasm)
   ATP [cytosol] + H2O [cytosol] + L-Leucine [periplasm] -> ADP [cytosol] + H+ [cytosol] + L-Leucine [cytosol] + Phosphate [cytosol]
   Genes: (WP_025050092.1 and WP_025050094.1 and WP_025050849.1 and WP_025052657.1) or (WP_025050536.1 and WP_025050537.1 and WP_025050538.1 and WP_025050539.1) or (WP_025050092.1 and WP_025050094.1 and WP_025052658.1 and WP_025052996.1 and WP_037970507.1) or (WP_025050092.1 and WP_025050095.1 and WP_025050851.1 and WP_025051276.1 and WP_025052996.1) or (WP_025050092.1 and WP_025050851.1 and WP_025052658.1 and WP_025052996.1 and WP_037970507.1) or (WP_025050851.1 and WP_025052658.1 and WP_025052659.1 and WP_025052996.1 and WP_037970507.1) or (WP_025051633.1 and WP_025052658.1 and WP_025052659.1 and WP_025052996.1 and WP_037970507.1)

44. L-lysine transport out via proton antiport (cytoplasm to periplasm)
   L-Lysine [cytosol] + H+ [periplasm] -> H+ [cytosol] + L-Lysine [periplasm]
   Genes: WP_025051357.1 or WP_025053598.1

45. Methanol reversible transport via diffusion (periplasm)
   Methanol [periplasm] <-> Methanol [cytosol]
   Genes: none (spontaneous)

46. L-methionine transport via ABC system (periplasm)
   ATP [cytosol] + H2O [cytosol] + L-Methionine [periplasm] -> ADP [cytosol] + H+ [cytosol] + L-Methionine [cytosol] + Phosphate [cytosol]
   Genes: WP_025050536.1 and WP_025050537.1 and WP_025050538.1 and WP_025050539.1

47. Methanesulfonate transport via ABC system (periplasm)
   ATP [cytosol] + H2O [cytosol] + Methanesulfonate [periplasm] -> ADP [cytosol] + H+ [cytosol] + Methanesulfonate [cytosol] + Phosphate [cytosol]
   Genes: WP_025051494.1 and WP_025051495.1 and WP_025051496.1

48. NMN transport via NMN glycohydrolase (periplasm), EC 3.2.2.14
   H2O [cytosol] + NMN [periplasm] -> H+ [cytosol] + Nicotinamide [cytosol] + Alpha-D-Ribose 5-phosphate [cytosol]

49. Nitrate transport via ABC system (periplasm), EC 3.6.3.26
   ATP [cytosol] + H2O [cytosol] + Nitrate [periplasm] -> ADP [cytosol] + H+ [cytosol] + Nitrate [cytosol] + Phosphate [cytosol]
   Genes: WP_025053649.1 and WP_025053651.1

50. Oxalate:Formate antiporter (periplasm)
   Formate [cytosol] + Oxalate [periplasm] <-> Oxalate [cytosol] + Formate [periplasm]

51. Phosphatidate transport via ABC system (n-C12:0, periplasm)
   ATP [cytosol] + H2O [cytosol] + 1,2-didodecanoyl-sn-glycerol 3-phosphate [cytosol] -> ADP [cytosol] + H+ [cytosol] + Phosphate [cytosol] + 1,2-didodecanoyl-sn-glycerol 3-phosphate [periplasm]
   Genes: WP_025052288.1 or WP_025053645.1

52. Phosphatidate transport via ABC system (n-C14:0, periplasm)
   ATP [cytosol] + H2O [cytosol] + 1,2-ditetradecanoyl-sn-glycerol 3-phosphate [cytosol] -> ADP [cytosol] + H+ [cytosol] + Phosphate [cytosol] + 1,2-ditetradecanoyl-sn-glycerol 3-phosphate [periplasm]
   Genes: WP_025052288.1 or WP_025053645.1

53. Phosphatidate transport via ABC system (n-C14:1, periplasm)
   ATP [cytosol] + H2O [cytosol] + 1,2-ditetradec-7-enoyl-sn-glycerol 3-phosphate [cytosol] -> ADP [cytosol] + H+ [cytosol] + Phosphate [cytosol] + 1,2-ditetradec-7-enoyl-sn-glycerol 3-phosphate [periplasm]
   Genes: WP_025052288.1 or WP_025053645.1

54. Phosphatidate transport via ABC system (n-C16:0, periplasm)
   ATP [cytosol] + H2O [cytosol] + 1,2-dihexadecanoyl-sn-glycerol 3-phosphate [cytosol] -> ADP [cytosol] + H+ [cytosol] + Phosphate [cytosol] + 1,2-dihexadecanoyl-sn-glycerol 3-phosphate [periplasm]
   Genes: WP_025052288.1 or WP_025053645.1

55. Phosphatidate transport via ABC system (n-C16:1, periplasm)
   ATP [cytosol] + H2O [cytosol] + 1,2-dihexadec-9-enoyl-sn-glycerol 3-phosphate [cytosol] -> ADP [cytosol] + H+ [cytosol] + Phosphate [cytosol] + 1,2-dihexadec-9-enoyl-sn-glycerol 3-phosphate [periplasm]
   Genes: WP_025052288.1 or WP_025053645.1

56. Phosphatidate transport via ABC system (n-C18:0, periplasm)
   ATP [cytosol] + H2O [cytosol] + 1,2-dioctadecanoyl-sn-glycerol 3-phosphate [cytosol] -> ADP [cytosol] + H+ [cytosol] + Phosphate [cytosol] + 1,2-dioctadecanoyl-sn-glycerol 3-phosphate [periplasm]
   Genes: WP_025052288.1 or WP_025053645.1

57. Phosphatidate transport via ABC system (n-C18:1, periplasm)
   ATP [cytosol] + H2O [cytosol] + 1,2-dioctadec-11-enoyl-sn-glycerol 3-phosphate [cytosol] -> ADP [cytosol] + H+ [cytosol] + Phosphate [cytosol] + 1,2-dioctadec-11-enoyl-sn-glycerol 3-phosphate [periplasm]
   Genes: WP_025052288.1 or WP_025053645.1

58. Phosphatidylethanolamine transport via ABC system (n-C12:0, periplasm)
   ATP [cytosol] + H2O [cytosol] + Phosphatidylethanolamine (didodecanoyl, n-C12:0) [cytosol] -> ADP [cytosol] + H+ [cytosol] + Phosphate [cytosol] + Phosphatidylethanolamine (didodecanoyl, n-C12:0) [periplasm]
   Genes: WP_025052288.1 or WP_025052548.1 or WP_025053645.1

59. Phosphatidylethanolamine transport via ABC system (n-C14:0, periplasm)
   ATP [cytosol] + H2O [cytosol] + Phosphatidylethanolamine (ditetradecanoyl, n-C14:0) [cytosol] -> ADP [cytosol] + H+ [cytosol] + Phosphate [cytosol] + Phosphatidylethanolamine (ditetradecanoyl, n-C14:0) [periplasm]
   Genes: WP_025052288.1 or WP_025053645.1

60. Phosphatidylethanolamine transport via ABC system (n-C14:1, periplasm)
   ATP [cytosol] + H2O [cytosol] + Phosphatidylethanolamine (ditetradec-7-enoyl, n-C14:1) [cytosol] -> ADP [cytosol] + H+ [cytosol] + Phosphate [cytosol] + Phosphatidylethanolamine (ditetradec-7-enoyl, n-C14:1) [periplasm]
   Genes: WP_025052288.1 or WP_025053645.1

61. Phosphatidylethanolamine transport via ABC system (n-C16:0, periplasm)
   ATP [cytosol] + H2O [cytosol] + Phosphatidylethanolamine (dihexadecanoyl, n-C16:0) [cytosol] -> ADP [cytosol] + H+ [cytosol] + Phosphate [cytosol] + Phosphatidylethanolamine (dihexadecanoyl, n-C16:0) [periplasm]
   Genes: WP_025052288.1 or WP_025052548.1 or WP_025053645.1

62. Phosphatidylethanolamine transport via ABC system (n-C16:1, periplasm)
   ATP [cytosol] + H2O [cytosol] + Phosphatidylethanolamine (dihexadec-9enoyl, n-C16:1) [cytosol] -> ADP [cytosol] + H+ [cytosol] + Phosphate [cytosol] + Phosphatidylethanolamine (dihexadec-9enoyl, n-C16:1) [periplasm]
   Genes: WP_025052288.1 or WP_025052548.1 or WP_025053645.1

63. Phosphatidylethanolamine transport via ABC system (n-C18:0, periplasm)
   ATP [cytosol] + H2O [cytosol] + Phosphatidylethanolamine (dioctadecanoyl, n-C18:0) [cytosol] -> ADP [cytosol] + H+ [cytosol] + Phosphate [cytosol] + Phosphatidylethanolamine (dioctadecanoyl, n-C18:0) [periplasm]
   Genes: WP_025052288.1 or WP_025052548.1 or WP_025053645.1

64. Phosphatidylethanolamine transport via ABC system (n-C18:1, periplasm)
   ATP [cytosol] + H2O [cytosol] + Phosphatidylethanolamine (dioctadec-11-enoyl, n-C18:1) [cytosol] -> ADP [cytosol] + H+ [cytosol] + Phosphate [cytosol] + Phosphatidylethanolamine (dioctadec-11-enoyl, n-C18:1) [periplasm]
   Genes: WP_025052288.1 or WP_025052548.1 or WP_025053645.1

65. Phosphatidylglycerol transport via ABC system (n-C12:0, periplasm)
   ATP [cytosol] + H2O [cytosol] + Phosphatidylglycerol (didodecanoyl, n-C12:0) [cytosol] -> ADP [cytosol] + H+ [cytosol] + Phosphate [cytosol] + Phosphatidylglycerol (didodecanoyl, n-C12:0) [periplasm]
   Genes: WP_025052288.1 or WP_025053645.1

66. Phosphatidylglycerol transport via ABC system (n-C14:0, periplasm)
   ATP [cytosol] + H2O [cytosol] + Phosphatidylglycerol (ditetradecanoyl, n-C14:0) [cytosol] -> ADP [cytosol] + H+ [cytosol] + Phosphate [cytosol] + Phosphatidylglycerol (ditetradecanoyl, n-C14:0) [periplasm]
   Genes: WP_025052288.1 or WP_025053645.1

67. Phosphatidylglycerol transport via ABC system (n-C14:1, periplasm)
   ATP [cytosol] + H2O [cytosol] + Phosphatidylglycerol (ditetradec-7-enoyl, n-C14:1) [cytosol] -> ADP [cytosol] + H+ [cytosol] + Phosphate [cytosol] + Phosphatidylglycerol (ditetradec-7-enoyl, n-C14:1) [periplasm]
   Genes: WP_025052288.1 or WP_025053645.1

68. Phosphatidylglycerol transport via ABC system (n-C16:0, periplasm)
   ATP [cytosol] + H2O [cytosol] + Phosphatidylglycerol (dihexadecanoyl, n-C16:0) [cytosol] -> ADP [cytosol] + H+ [cytosol] + Phosphate [cytosol] + Phosphatidylglycerol (dihexadecanoyl, n-C16:0) [periplasm]
   Genes: WP_025052288.1 or WP_025053645.1

69. Phosphatidylglycerol transport via ABC system (n-C16:1, periplasm)
   ATP [cytosol] + H2O [cytosol] + Phosphatidylglycerol (dihexadec-9-enoyl, n-C16:1) [cytosol] -> ADP [cytosol] + H+ [cytosol] + Phosphate [cytosol] + Phosphatidylglycerol (dihexadec-9-enoyl, n-C16:1) [periplasm]
   Genes: WP_025052288.1 or WP_025053645.1

70. Phosphatidylglycerol transport via ABC system (n-C18:0, periplasm)
   ATP [cytosol] + H2O [cytosol] + Phosphatidylglycerol (dioctadecanoyl, n-C18:0) [cytosol] -> ADP [cytosol] + H+ [cytosol] + Phosphate [cytosol] + Phosphatidylglycerol (dioctadecanoyl, n-C18:0) [periplasm]
   Genes: WP_025052288.1 or WP_025053645.1

71. Phosphatidylglycerol transport via ABC system (n-C18:1, periplasm)
   ATP [cytosol] + H2O [cytosol] + Phosphatidylglycerol (dioctadec-11-enoyl, n-C18:1) [cytosol] -> ADP [cytosol] + H+ [cytosol] + Phosphate [cytosol] + Phosphatidylglycerol (dioctadec-11-enoyl, n-C18:1) [periplasm]
   Genes: WP_025052288.1 or WP_025053645.1

72. Phosphatidylglycerophosphate transport via ABC system (n-C12:0, periplasm)
   ATP [cytosol] + H2O [cytosol] + Phosphatidylglycerophosphate (didodecanoyl, n-C12:0) [cytosol] -> ADP [cytosol] + H+ [cytosol] + Phosphate [cytosol] + Phosphatidylglycerophosphate (didodecanoyl, n-C12:0) [periplasm]
   Genes: WP_025052288.1 or WP_025052548.1 or WP_025053645.1

73. Phosphatidylglycerophosphate transport via ABC system (n-C14:0, periplasm)
   ATP [cytosol] + H2O [cytosol] + Phosphatidylglycerophosphate (ditetradecanoyl, n-C14:0) [cytosol] -> ADP [cytosol] + H+ [cytosol] + Phosphate [cytosol] + Phosphatidylglycerophosphate (ditetradecanoyl, n-C14:0) [periplasm]
   Genes: WP_025052288.1 or WP_025053645.1

74. Phosphatidylglycerophosphate transport via ABC system (n-C14:1, periplasm)
   ATP [cytosol] + H2O [cytosol] + Phosphatidylglycerophosphate (ditetradec-7-enoyl, n-C14:1) [cytosol] -> ADP [cytosol] + H+ [cytosol] + Phosphate [cytosol] + Phosphatidylglycerophosphate (ditetradec-7-enoyl, n-C14:1) [periplasm]
   Genes: WP_025052288.1 or WP_025053645.1

75. Phosphatidylglycerophosphate transport via ABC system (n-C16:0, periplasm)
   ATP [cytosol] + H2O [cytosol] + Phosphatidylglycerophosphate (dihexadecanoyl, n-C16:0) [cytosol] -> ADP [cytosol] + H+ [cytosol] + Phosphate [cytosol] + Phosphatidylglycerophosphate (dihexadecanoyl, n-C16:0) [periplasm]
   Genes: WP_025052288.1 or WP_025052548.1 or WP_025053645.1

76. Phosphatidylglycerophosphate transport via ABC system (n-C16:1, periplasm)
   ATP [cytosol] + H2O [cytosol] + Phosphatidylglycerophosphate (dihexadec-9-enoyl, n-C16:1) [cytosol] -> ADP [cytosol] + H+ [cytosol] + Phosphate [cytosol] + Phosphatidylglycerophosphate (dihexadec-9-enoyl, n-C16:1) [periplasm]
   Genes: WP_025052288.1 or WP_025052548.1 or WP_025053645.1

77. Phosphatidylglycerophosphate transport via ABC system (n-C18:0, periplasm)
   ATP [cytosol] + H2O [cytosol] + Phosphatidylglycerophosphate (dioctadecanoyl, n-C18:0) [cytosol] -> ADP [cytosol] + H+ [cytosol] + Phosphate [cytosol] + Phosphatidylglycerophosphate (dioctadecanoyl, n-C18:0) [periplasm]
   Genes: WP_025052288.1 or WP_025052548.1 or WP_025053645.1

78. Phosphatidylglycerophosphate transport via ABC system (n-C18:1, periplasm)
   ATP [cytosol] + H2O [cytosol] + Phosphatidylglycerophosphate (dioctadec-11-enoyl, n-C18:1) [cytosol] -> ADP [cytosol] + H+ [cytosol] + Phosphate [cytosol] + Phosphatidylglycerophosphate (dioctadec-11-enoyl, n-C18:1) [periplasm]
   Genes: WP_025052288.1 or WP_025052548.1 or WP_025053645.1

79. Na+/Propionate symporter (periplasm)
   Sodium [periplasm] + Propionate (n-C3:0) [periplasm] -> Sodium [cytosol] + Propionate (n-C3:0) [cytosol]

80. L-proline transport via ABC system (periplasm)
   ATP [cytosol] + H2O [cytosol] + L-Proline [periplasm] -> ADP [cytosol] + H+ [cytosol] + Phosphate [cytosol] + L-Proline [cytosol]
   Genes: (WP_025052622.1 and WP_025052623.1 and WP_025052624.1) or (WP_025050536.1 and WP_025050537.1 and WP_025050538.1 and WP_025050539.1)

81. L-proline reversible transport via proton symport (periplasm)
   H+ [periplasm] + L-Proline [periplasm] <-> H+ [cytosol] + L-Proline [cytosol]

82. L-Prolinylglycine (Pro-Gly) transport via ABC system (periplasm)
   ATP [cytosol] + H2O [cytosol] + L-Prolinylglycine [periplasm] -> ADP [cytosol] + H+ [cytosol] + Phosphate [cytosol] + L-Prolinylglycine [cytosol]
   Genes: (WP_025051873.1 and WP_025051877.1 and WP_025052041.1 and WP_025052085.1 and WP_037971052.1) or (WP_025051873.1 and WP_025051877.1 and WP_025052041.1 and WP_025052524.1 and WP_037971052.1) or (WP_025051877.1 and WP_025052041.1 and WP_025052524.1 and WP_025053076.1 and WP_037971052.1) or (WP_025052041.1 and WP_025052085.1 and WP_025052526.1 and WP_025052836.1 and WP_037971052.1)

83. Putrescine transport via ABC system (periplasm), EC 3.6.3.31
   ATP [cytosol] + H2O [cytosol] + Putrescine [periplasm] -> ADP [cytosol] + H+ [cytosol] + Phosphate [cytosol] + Putrescine [cytosol]
   Genes: WP_025050570.1 or (WP_025050570.1 and WP_025050571.1 and WP_025050572.1 and WP_025050573.1) or (WP_025051958.1 and WP_025051961.1 and WP_025051962.1 and WP_025051963.1) or (WP_025051960.1 and WP_025051961.1 and WP_025051962.1 and WP_025051963.1)

84. Salmochelin S4 transport via ABC system periplasm
   ATP [cytosol] + H2O [cytosol] + Salmochelin-S4 [cytosol] -> ADP [cytosol] + H+ [cytosol] + Phosphate [cytosol] + Salmochelin-S4 [periplasm]
   Genes: WP_025051542.1

85. Taurine transport via ABC system (periplasm), EC 3.6.3.36
   ATP [cytosol] + H2O [cytosol] + Taurine [periplasm] -> ADP [cytosol] + H+ [cytosol] + Phosphate [cytosol] + Taurine [cytosol]
   Genes: WP_025051494.1 and WP_025051495.1 and WP_025051496.1

86. Urea transport via facilitate diffusion (periplasm)
   Urea [periplasm] <-> Urea [cytosol]

87. Uridine transport in via proton symport (periplasm)
   H+ [periplasm] + Uridine [periplasm] <-> H+ [cytosol] + Uridine [cytosol]

88. L-valine transport via ABC system (periplasm)
   ATP [cytosol] + H2O [cytosol] + L-Valine [periplasm] -> ADP [cytosol] + H+ [cytosol] + Phosphate [cytosol] + L-Valine [cytosol]
   Genes: (WP_025050536.1 and WP_025050537.1 and WP_025050538.1 and WP_025050539.1) or (WP_025050092.1 and WP_025050095.1 and WP_025050851.1 and WP_025051276.1 and WP_025052996.1)

89. Vanillateproton symport transport
   H+ [periplasm] + Vanillate [periplasm] <-> H+ [cytosol] + Vanillate [cytosol]
   Genes: WP_025050226.1

90. D-xylose transport via ABC system (periplasm)
   ATP [cytosol] + H2O [cytosol] + D-Xylose [periplasm] -> ADP [cytosol] + H+ [cytosol] + Phosphate [cytosol] + D-Xylose [cytosol]
   Genes: WP_025051613.1 and WP_025051614.1 and WP_025052033.1

91. L-arabinose transport via proton symport (periplasm)
   L-Arabinose [periplasm] + H+ [periplasm] <-> L-Arabinose [cytosol] + H+ [cytosol]

92. L-arabinose transport via proton antiport (periplasm)
   L-Arabinose [cytosol] + H+ [periplasm] -> H+ [cytosol] + L-Arabinose [periplasm]
   Genes: WP_025053534.1

93. L-arginine transport via ABC system (periplasm), EC 3.6.3.21
   ATP [cytosol] + H2O [cytosol] + L-Arginine [periplasm] -> ADP [cytosol] + L-Arginine [cytosol] + H+ [cytosol] + Phosphate [cytosol]
   Genes: WP_025050536.1 and WP_025050537.1 and WP_025050538.1 and WP_025050539.1

94. L-arginine transport out via proton antiport (cytoplasm to periplasm)
   L-Arginine [cytosol] + H+ [periplasm] -> H+ [cytosol] + L-Arginine [periplasm]
   Genes: WP_025053598.1

95. Arsenate reversible transport via symport (periplasm)
   H+ [periplasm] + Arsenate [periplasm] <-> Arsenate [cytosol] + H+ [cytosol]

96. Arsenate transporter via sodium antiport (periplasm)
   Arsenate [cytosol] + Sodium [periplasm] -> Sodium [cytosol] + Arsenate [periplasm]
   Genes: WP_025052026.1

97. L-cysteine uptake via ABC system (periplasm), EC 3.6.3.21
   ATP [cytosol] + H2O [cytosol] + L-Cysteine [periplasm] -> ADP [cytosol] + L-Cysteine [cytosol] + H+ [cytosol] + Phosphate [cytosol]

98. L-cysteine export via facilitated transport
   L-Cysteine [cytosol] -> L-Cysteine [periplasm]
   Genes: WP_025053161.1 or WP_081780989.1

99. D-arabinose transport via proton symport (periplasm)
   H+ [periplasm] + D Arabinose [periplasm] -> H+ [cytosol] + D Arabinose [cytosol]

100. D-arabinose transport via proton antiport (periplasm)
   H+ [periplasm] + D Arabinose [cytosol] -> H+ [cytosol] + D Arabinose [periplasm]
   Genes: WP_025051596.1 or WP_025053534.1

101. Indole transport via proton symport, irreversible (periplasm)
   H+ [cytosol] + Indole [cytosol] -> H+ [periplasm] + Indole [periplasm]
   Genes: WP_052862682.1 or (WP_025050617.1 and WP_025053471.1) or (WP_025052552.1 and WP_025053471.1) or (WP_025050617.1 and WP_025052281.1 and WP_025053471.1)

102. Indole transport via proton symport, reversible (periplasm)
   H+ [periplasm] + Indole [periplasm] <-> H+ [cytosol] + Indole [cytosol]

103. Lactose transport via proton aniport (periplasm)
   Lactose [cytosol] + H+ [periplasm] -> H+ [cytosol] + Lactose [periplasm]
   Genes: WP_025053534.1

104. Lactose transport via proton symport (periplasm)
   H+ [periplasm] + Lactose [periplasm] <-> H+ [cytosol] + Lactose [cytosol]

105. Melibiose transport in via symport (periplasm)
   H+ [periplasm] + Melibiose [periplasm] -> H+ [cytosol] + Melibiose [cytosol]

106. Melibiose transport in via antiport (periplasm)
   Melibiose [cytosol] + H+ [periplasm] -> H+ [cytosol] + Melibiose [periplasm]
   Genes: WP_025053534.1

107. Spermidine transport via ABC system (periplasm), EC 3.6.3.31
   ATP [cytosol] + H2O [cytosol] + Spermidine [periplasm] -> ADP [cytosol] + H+ [cytosol] + Phosphate [cytosol] + Spermidine [cytosol]
   Genes: WP_025050570.1 and WP_025050571.1 and WP_025050572.1 and WP_025050573.1

108. Spermidine transport out via proton antiport (periplasm)
   Spermidine [cytosol] + H+ [periplasm] -> H+ [cytosol] + Spermidine [periplasm]
   Genes: WP_025052951.1 and WP_037970774.1